Tetrahydrofolate interconversion in Flavobacterium sandaracinum

Class: One-carbon metabolism. Proteins placed by automatic annotation (unreviewed entries).

Member: glycine hydroxymethyltransferase (EC 2.1.2.1). Genes: glyA (E0F91_02545, A0A4R5D410)
  (6R)-5,10-methylene-5,6,7,8-tetrahydrofolate + glycine + H2O = (6S)-5,6,7,8-tetrahydrofolate + L-serine [RHEA:15481]
Member: methylenetetrahydrofolate reductase (NADH) (EC 1.5.1.54); methylenetetrahydrofolate reductase [NAD(P)H] (EC 1.5.1.20). Genes: metF (E0F91_10385, A0A4R5D093)
  (6S)-5-methyl-5,6,7,8-tetrahydrofolate + NAD(+) = (6R)-5,10-methylene-5,6,7,8-tetrahydrofolate + NADH + H(+) [RHEA:19821]
Member: methenyltetrahydrofolate cyclohydrolase (EC 3.5.4.9); methylenetetrahydrofolate dehydrogenase (NADP(+)) (EC 1.5.1.5). Genes: folD (E0F91_15000, A0A4R5CTT6)
  (6R)-5,10-methenyltetrahydrofolate + H2O = (6R)-10-formyltetrahydrofolate + H(+) [RHEA:23700]
  (6R)-5,10-methylene-5,6,7,8-tetrahydrofolate + NADP(+) = (6R)-5,10-methenyltetrahydrofolate + NADPH [RHEA:22812]
